Organism: Corynebacterium comes. Proteins placed by automatic annotation (unreviewed entries).

Member: glycerol-3-phosphate dehydrogenase [NAD(P)(+)] (EC 1.1.1.94); glycerol-3-phosphate dehydrogenase (NAD(+)) (EC 1.1.1.8). Genes: gpsA (CETAM_05920, A0A6B8VWG9)
  sn-glycerol 3-phosphate + NAD(+) = dihydroxyacetone phosphate + NADH + H(+) [RHEA:11092]
  sn-glycerol 3-phosphate + NADP(+) = dihydroxyacetone phosphate + NADPH + H(+) [RHEA:11096]

Pathway: glycerophospholipid metabolism (membrane lipid metabolism) in Corynebacterium comes.
